Oxidative Phosphorylation in Prochlorococcus marinus str NATL2A
Subsystem of EMBL GEMs Prochlorococcus marinus str NATL2A, a genome-scale metabolic model of Prochlorococcus marinus str NATL2A. It holds 9 reactions and 8 genes.
The model file names no subsystems; reactions are grouped by the subsystem or pathway that their identifiers have in BiGG, VMH, KEGG or MetaCyc, so a group may be only a fragment of its pathway.

- 0.5 O2 + 2 Ferrocytochrome c C42H53FeN8O6S2 -> H2O + 2 Ferricytochrome c in the cytosol. CYO1b, no gene assigned.
- 2 H+ [cytosol] + 0.5 O2 [cytosol] + Ubiquinol-8 [cytosol] -> H2O [cytosol] + Ubiquinone-8 [cytosol] + 2 H+ [periplasm]. Cytochrome oxidase bd (ubiquinol-8: 2 protons) (periplasm), no gene assigned.
- L-Lactate + Ubiquinone-8 -> Pyruvate + Ubiquinol-8 in the cytosol. L-Lactate dehydrogenase (ubiquinone) (EC 1.1.2.3), encoded by WP_011295516.1.
- L-Lactate + Menaquinone 8 -> Menaquinol 8 + Pyruvate in the cytosol. L-Lactate dehydrogenase (menaquinone) (EC 1.1.2.3), encoded by WP_011295516.1.
- H+ + NADH + Ubiquinone-8 -> NAD+ + Ubiquinol-8 in the cytosol. NADH dehydrogenase (ubiquinone-8 ), encoded by WP_011294400.1 or WP_080502528.1.
- NAD+ + NADPH -> NADH + NADP+ in the cytosol. NAD transhydrogenase (EC 1.6.1.3), encoded by (WP_011294841.1 and WP_011294843.1) or (WP_011294841.1 and WP_011294842.1 and WP_011294843.1).
- NADH [cytosol] + NADP+ [cytosol] + 2 H+ [extracellular space] -> 2 H+ [cytosol] + NAD+ [cytosol] + NADPH [cytosol]. NAD(P) transhydrogenase (EC 1.6.1.1), encoded by WP_011294841.1 and WP_011294843.1.
- NADH [cytosol] + NADP+ [cytosol] + 2 H+ [periplasm] -> 2 H+ [cytosol] + NAD+ [cytosol] + NADPH [cytosol]. NAD(P) transhydrogenase (periplasm) (EC 1.6.1.1), encoded by WP_011294841.1 and WP_011294843.1.
- H+ + NADPH + Oxidized thioredoxin -> NADP+ + Reduced thioredoxin in the cytosol. Thioredoxin reductase (NADPH) (EC 1.8.1.9), encoded by WP_011294211.1 or WP_011294846.1.